Pathway: Folate transport and metabolism - Lactobacillus gallinarum
KEGG pathway lgl04981
Organism: Lactobacillus gallinarum (Prokaryotes > Bacteria > Bacilli > Lactobacillus)
Derived from the reference map by orthology, which does not show that the pathway is active here.
Class: Organismal Systems > Digestive system

Genes:
AO203_11225: 5-formyltetrahydrofolate cyclo-ligase [K01934; EC 6.3.3.2]
AO203_07385: diacylglycerol kinase [K00287; EC 1.5.1.3]
glyA (AO203_01695): serine hydroxymethyltransferase [K00600; EC 2.1.2.1]
AO203_07380: thymidylate synthase [K00560; EC 2.1.1.45]
